One subsystem of AGORA2 Murdochiella massiliensis CSUR P1987, a genome-scale metabolic model of Murdochiella massiliensis CSUR P1987, version 2.01: 5 reactions and 7 genes.
Reactions are grouped by the subsystem they have in other AGORA2 strains.

reaction | equation | compartment | EC | gene rule | PMID
glutaminase | L-glutamine + H2O → L-glutamate + Ammonium | cytoplasm | 1.4.1.13, 1.4.7.1, 3.5.1.2, 3.5.1.38, 4.3.3.6, 6.3.4.2, 6.3.5.2, 6.3.5.4, 6.3.5.5 | BN3910_RS03000 or BN3910_RS06995 | -
L-Alanine Transaminase | 2-Oxoglutarate + L-alanine ⇌ L-glutamate + Pyruvate | cytoplasm | 2.6.1.2 | BN3910_RS03005 or BN3910_RS05820 | -
glutamate dehydrogenase (NAD) | L-glutamate + H2O + NAD+ → 2-Oxoglutarate + H+ + NADH + Ammonium | cytoplasm | 1.4.1.4 | BN3910_RS05910 | -
D-alanine transaminase | 2-Oxoglutarate + D-alanine ⇌ D-Glutamate + Pyruvate | cytoplasm | 2.6.1.21 | BN3910_RS01055 | -
glutamate racemase | D-Glutamate ⇌ L-glutamate | cytoplasm | 5.1.1.3 | BN3910_RS05915 | -

Genes: BN3910_RS01055, BN3910_RS03005, BN3910_RS05820, BN3910_RS05910, BN3910_RS03000, BN3910_RS06995, BN3910_RS05915

Subsystem: Glutamate metabolism